# Vesicle trafficking > post-Golgi trafficking > clathrin coated vesicle (CCV) machinery > clathrin triskelion structure > light chain

Organism: Carica papaya
Source: MapMan bin assignment (PLAZA 5.0)

Genes assigned to this bin (3):
- Cpa.g.sc19.191
- Cpa.g.sc27.70
- Cpa.g.sc34.141

Identifier: 22.3.1.1.2
Parent bin: Vesicle trafficking > post-Golgi trafficking > clathrin coated vesicle (CCV) machinery > clathrin triskelion structure
